CDP-diacylglycerol biosynthesis in Nostoc sphaeroides CCNUC1

Class: Phospholipid metabolism. Proteins placed by automatic annotation (unreviewed entries).

Sub-pathway: CDP-diacylglycerol from sn-glycerol 3-phosphate
Step 3 of 3: phosphatidate cytidylyltransferase (EC 2.7.7.41). Genes: GXM_03830 (A0A5P8W2V2)
  a 1,2-diacyl-sn-glycero-3-phosphate + CTP + H(+) = a CDP-1,2-diacyl-sn-glycerol + diphosphate [RHEA:16229]
